Mitophagy - animal - Piliocolobus tephrosceles (Ugandan red Colobus)
KEGG pathway pteh04137
Organism: Piliocolobus tephrosceles (Ugandan red Colobus) (Eukaryotes > Animals > Mammals > Primates)
Projected from a reference pathway through KEGG orthologs, so not all of it need apply to this organism.
Class: Cellular Processes > Transport and catabolism

Mitochondria act as the energy powerhouse of the cell, and are essential for eukaryotic cells to grow and function normally. However, deleterious byproducts of oxidative phosphorylation process called reactive oxidative species (ROS) lead to mitochondrial dysfunction. If the damage is too excessive to be repaired, such mitochondria are selectively recognized and targeted for degradation by a specific mode of autophagy, termed mitophagy. The loss of the mitochondrial membrane potential can induce mitophagy, involving the kinase PINK1 and the E3 ligase Parkin. PINK1 serves as the sensor for the mitochondrial depolarization and recruits Parkin, followed by ubiquitin-dependent recruitment of mitophagy receptors. There are also several PINK1/Parkin-independent mitophagy pathways, in which a group of LIR-containing receptors are required in response to different stimuli. Mitophagy contributes to the maintenance of a healthy mitochondrial network and the prevention of programmed cell death.

Interactions and regulation (reference wiring, genes placed by orthology)
- Key: -> activation, -| inhibition, => induced expression, =| repressed expression, --- binding, -+- dissociation, ..> indirect effect, -/- lost interaction, ... state change.
- AMFR -> the complex of UBA52/111522653 [RP-S27Ae]/111534944 [RP-S27Ae] + MFN1 group (MFN1, MFN2, RHOT1, RHOT2, TOMM70, 111531978 [FKBP8]) (ubiquitination)
- SMURF1/SMURF2 -> the complex of UBA52/111522653 [RP-S27Ae]/111534944 [RP-S27Ae] + MFN1 group (ubiquitination)
- TRAF2 -> the complex of UBA52/111522653 [RP-S27Ae]/111534944 [RP-S27Ae] + MFN1 group (ubiquitination)
- MARCHF5 -> the complex of UBA52/111522653 [RP-S27Ae]/111534944 [RP-S27Ae] + MFN1 group (ubiquitination)
- AMBRA1 -> PINK1; HUWE1
- PINK1 -> BCL2L1 (phosphorylation)
- BCL2L1 -| PGAM5
- PGAM5 -| FUNDC1 (dephosphorylation)
- FUNDC1 --- GABARAP group (GABARAP, GABARAPL1, GABARAPL2, MAP1LC3C, MAP1LC3A, MAP1LC3B, 111528653 [GABARAP], 111550541 [GABARAP], 111546653 [MAP1LC], 113219740 [MAP1LC])
- HUWE1 -> the complex of UBA52/111522653 [RP-S27Ae]/111534944 [RP-S27Ae] + MFN1 group (ubiquitination)
- the complex of PINK1 + TOMM40/TOMM40L + TOMM70 + TOMM20/TOMM20L + TOMM7 -> SIAH1/111536575 [SIAH1]; ARIH1; BECN1/BECN2
- the complex of PINK1 + TOMM40/TOMM40L + TOMM70 + TOMM20/TOMM20L + TOMM7 -> PRKN (phosphorylation)
- ARIH1 -> the complex of UBA52/111522653 [RP-S27Ae]/111534944 [RP-S27Ae] + MFN1 group (ubiquitination)
- SIAH1/111536575 [SIAH1] -> the complex of UBA52/111522653 [RP-S27Ae]/111534944 [RP-S27Ae] + MFN1 group (ubiquitination)
- PRKN -> the complex of UBA52/111522653 [RP-S27Ae]/111534944 [RP-S27Ae] + MFN1 group (ubiquitination)
- PRKN -| MFN2
- MFN2 --- OPA1
- MUL1 -> the complex of UBA52/111522653 [RP-S27Ae]/111534944 [RP-S27Ae] + MFN1 group (ubiquitination)
- TBK1/111539247 [TBK1] -> SQSTM1; CALCOCO2; OPTN (phosphorylation)
- CALCOCO2 --- GABARAP group
- SQSTM1 --- GABARAP group
- OPTN --- GABARAP group
- USP8 -> PRKN
- USP15 -| MFN1 group
- MFN1 group --- TAX1BP1; SQSTM1; CALCOCO2; OPTN; NBR1
- TAX1BP1 --- GABARAP group
- NBR1 --- GABARAP group
- USP30 -| MFN1 group
- CSNK2A2/CSNK2A1/CSNK2B -| FUNDC1 (phosphorylation)
- SRC -| FUNDC1 (phosphorylation)
- ULK1 -> FUNDC1; 111522074 [BNIP3]/113223596 [BNIP3]/113223598 [BNIP3]; BNIP3L (phosphorylation)
- BNIP3L --- GABARAP group
- 111522074 [BNIP3]/113223596 [BNIP3]/113223598 [BNIP3] --- GABARAP group
- EIF2AK3 phosphorylates EIF2S1
- EIF2S1 -> ATF4/111548140 [ATF4]
- ATF4/111548140 [ATF4] => PRKN
- KRAS group (KRAS, NRAS, MRAS, RRAS2, 111519962 [RRAS], 113224120 [RRAS], 113224122 [RRAS], 113224127 [RRAS]) -> HIF1A (indirect effect)
- HIF1A => 111522074 [BNIP3]/113223596 [BNIP3]/113223598 [BNIP3]; BNIP3L
- MAPK10/MAPK9/MAPK8 -> JUN (phosphorylation)
- E2F1 => 111522074 [BNIP3]/113223596 [BNIP3]/113223598 [BNIP3]
- RELA =| 111522074 [BNIP3]/113223596 [BNIP3]/113223598 [BNIP3]
- BCL2L13 --- GABARAP group
- 111531978 [FKBP8] --- GABARAP group
- MUL1 --- GABARAP group
- SAMM50 --- GABARAP group
- PHB2 --- GABARAP group
- NLRX1 --- GABARAP group
- 113224465 [MTX] --- GABARAP group
- FOXO3 -> CITED2
- CITED2 =| BNIP3L
- 111541933 [SP1] => BNIP3L
- TP53 => BNIP3L
- the complex of MON1B/MON1A + 111524599 [CCZ1] -> RAB7A/RAB7B
- PRKN -> MITF; TFEB; TFE3 (indirect effect)
- FIS1 -> TBC1D15/TBC1D17
- TBC1D15/TBC1D17 -> RAB7A/RAB7B

Genes
- UBA52 (111554206): ubiquitin-60S ribosomal protein L40 [K02927]
- 111522653: ubiquitin-40S ribosomal protein S27a-like [K02977]
- 111534944: ubiquitin-40S ribosomal protein S27a [K02977]
- CSNK2A2 (111541300): casein kinase II subunit alpha' [K03097; EC 2.7.11.1]
- CSNK2A1 (111548112): casein kinase II subunit alpha [K03097; EC 2.7.11.1]
- CSNK2B (111523947): casein kinase II subunit beta isoform X1 [K03115]
- TRAF2 (111553030): TNF receptor-associated factor 2 isoform X1 [K03173; EC 2.3.2.27]
- EIF2S1 (111519917): eukaryotic translation initiation factor 2 subunit 1 [K03237]
- 111548140: cyclic AMP-dependent transcription factor ATF-4 [K04374]
- ATF4 (111548991): cyclic AMP-dependent transcription factor ATF-4 [K04374]
- MAPK10 (111530867): mitogen-activated protein kinase 10 isoform X1 [K04440; EC 2.7.11.24]
- MAPK9 (111535725): mitogen-activated protein kinase 9 isoform X1 [K04440; EC 2.7.11.24]
- MAPK8 (111554538): mitogen-activated protein kinase 8 isoform X1 [K04440; EC 2.7.11.24]
- JUN (111523160): transcription factor AP-1 [K04448]
- TP53 (111527100): cellular tumor antigen p53 isoform X1 [K04451]
- SIAH1 (111524432): E3 ubiquitin-protein ligase SIAH1 isoform X2 [K04506; EC 2.3.2.27]
- 111536575: E3 ubiquitin-protein ligase SIAH1-like [K04506; EC 2.3.2.27]
- PRKN (111550282): E3 ubiquitin-protein ligase parkin isoform X1 [K04556; EC 2.3.2.31]
- BCL2L1 (111548123): bcl-2-like protein 1 isoform X1 [K04570]
- SMURF1 (111526389): E3 ubiquitin-protein ligase SMURF1 isoform X1 [K04678; EC 2.3.2.26]
- SMURF2 (111542523): E3 ubiquitin-protein ligase SMURF2 isoform X1 [K04678; EC 2.3.2.26]
- 111541933: transcription factor Sp1 isoform X1 [K04684]
- RELA (111522422): transcription factor p65 isoform X1 [K04735]
- 111539247: serine/threonine-protein kinase TBK1-like [K05410; EC 2.7.11.10]
- TBK1 (111551230): serine/threonine-protein kinase TBK1 [K05410; EC 2.7.11.10]
- PINK1 (111547732): serine/threonine-protein kinase PINK1, mitochondrial [K05688; EC 2.7.11.1]
- SRC (111553268): proto-oncogene tyrosine-protein kinase Src [K05704; EC 2.7.10.2]
- MFN2 (111526293): mitofusin 2 [K06030; EC 3.6.5.-]
- SAMM50 (111548916): outer membrane protein insertion porin family [K07277]
- KRAS (111540622): GTPase KRas isoform X1 [K07827]
- NRAS (111549619): GTPase NRas [K07828]
- 111519962: ras-related protein R-Ras [K07829]
- 113224120: ras-related protein R-Ras [K07829]
- 113224122: ras-related protein R-Ras [K07829]
- 113224127: ras-related protein R-Ras [K07829]
- RRAS2 (111555029): ras-related protein R-Ras2 [K07830]
- MRAS (111523367): ras-related protein M-Ras isoform X1 [K07831]
- RHOT1 (111520240): mitochondrial Rho GTPase 1 isoform X1 [K07870; EC 3.6.5.-]
- RHOT2 (111524120): mitochondrial Rho GTPase 2 isoform X1 [K07871; EC 3.6.5.-]
- RAB5A (111539482): ras-related protein Rab-5A [K07887]
- RAB5B (111541869): ras-related protein Rab-5B [K07888]
- RAB5C (111537377): ras-related protein Rab-5C [K07889]
- RAB7A (111544916): ras-related protein Rab-7a [K07897; EC 3.6.5.2]
- RAB7B (111522732): ras-related protein Rab-7b [K07898]
- HIF1A (111555672): hypoxia-inducible factor 1-alpha isoform X1 [K08268]
- BECN1 (111537346): beclin-1 isoform X1 [K08334]
- BECN2 (111545301): beclin-2 [K08334]
- GABARAP (111521290): GABA(A) receptor-associated protein [K08341]
- GABARAPL1 (111528485): GABA(A) receptor-associated protein [K08341]
- 111528653: GABA(A) receptor-associated protein [K08341]
- 111550541: GABA(A) receptor-associated protein [K08341]
- GABARAPL2 (111552513): GABA(A) receptor-associated protein [K08341]
- EIF2AK3 (111528197): eukaryotic translation initiation factor 2-alpha kinase 3 isoform X1 [K08860; EC 2.7.11.1]
- TFE3 (111533676): transcription factor E3 [K09105]
- FOXO3 (111538546): forkhead box protein O3 [K09408]
- MITF (111533368): microphthalmia-associated transcription factor isoform X2 [K09455]
- 111531978: peptidyl-prolyl cis-trans isomerase FKBP8 isoform X1 [K09574; EC 5.2.1.8]
- MAP1LC3C (111545183): microtubule-associated proteins 1A/1B light chain 3C [K10435]
- 111546653: microtubule-associated proteins 1A/1B light chain 3B [K10435]
- MAP1LC3A (111548165): microtubule-associated proteins 1A/1B light chain 3A [K10435]
- MAP1LC3B (111553864): microtubule-associated proteins 1A/1B light chain 3B [K10435]
- 113219740: microtubule-associated proteins 1A/1B light chain 3B [K10435]
- HUWE1 (111536181): E3 ubiquitin-protein ligase HUWE1 isoform X1 [K10592; EC 2.3.2.26]
- AMFR (111541261): E3 ubiquitin-protein ligase AMFR isoform X1 [K10636; EC 2.3.2.36]
- MARCHF5 (111552159): E3 ubiquitin-protein ligase MARCH5 [K10660; EC 2.3.2.27]
- TOMM40 (111527894): mitochondrial import receptor subunit TOM40 homolog [K11518]
- TOMM40L (111543911): mitochondrial import receptor subunit TOM40B [K11518]
- USP8 (111552737): LOW QUALITY PROTEIN: ubiquitin carboxyl-terminal hydrolase 8 [K11839; EC 3.4.19.12]
- USP30 (111531777): ubiquitin carboxyl-terminal hydrolase 30 isoform X1 [K11851; EC 3.4.19.12]
- ARIH1 (111548274): E3 ubiquitin-protein ligase ARIH1 isoform X1 [K11968; EC 2.3.2.31]
- NLRX1 (111540236): NLR family member X1 isoform X1 [K12653]
- VCP (111536776): transitional endoplasmic reticulum ATPase isoform X3 [K13525]
- SQSTM1 (111527434): sequestosome-1 isoform X1 [K14381]
- 111522074: BCL2/adenovirus E1B 19 kDa protein-interacting protein 3 [K15464]
- 113223596: BCL2/adenovirus E1B 19 kDa protein-interacting protein 3 [K15464]
- 113223598: BCL2/adenovirus E1B 19 kDa protein-interacting protein 3 [K15464]
- BNIP3L (111545724): BCL2/adenovirus E1B 19 kDa protein-interacting protein 3-like [K15465]
- BCL2L13 (111527585): Bcl-2-like protein 13 [K15485]
- TFEB (111543031): transcription factor EB [K15590]
- PGAM5 (111529823): serine\/threonine-protein phosphatase PGAM5, mitochondrial isoform X1 [K15637; EC 3.1.3.16]
- MUL1 (111547735): mitochondrial ubiquitin ligase activator of NFKB 1 [K15688; EC 2.3.2.27]
- OPA1 (111544298): dynamin-like 120 kDa protein, mitochondrial isoform X1 [K17079; EC 3.6.5.5]
- PHB2 (111555961): prohibitin-2 [K17081]
- E2F1 (111548151): transcription factor E2F1 [K17454]
- TOMM70 (111542536): mitochondrial import receptor subunit TOM70 [K17768]
- TOMM20 (111545250): mitochondrial import receptor subunit TOM20 [K17770]
- TOMM20L (111555394): mitochondrial import receptor subunit TOM20 [K17770]
- TOMM7 (111545053): mitochondrial import receptor subunit TOM7 [K17771]
- 113224465: metaxin-1 isoform X1 [K17776]
- ATG9A (111548743): autophagy-related protein 9 [K17907]
- ATG9B (111551505): autophagy-related protein 9 [K17907]
- FIS1 (111527914): mitochondrial fission 1 protein [K17969]
- AMBRA1 (111544908): activating molecule in BECN1-regulated autophagy protein 1 isoform X1 [K17985]
- FUNDC1 (111536406): FUN14 domain-containing protein 1 [K17986]
- NBR1 (111537331): next to BRCA1 gene 1 protein [K17987]
- TBC1D17 (111519921): TBC1 domain family member 17 [K19945]
- OPTN (111549976): optineurin isoform X1 [K19946]
- TBC1D15 (111552338): TBC1 domain family member 15 [K20168]
- MON1B (111552516): vacuolar fusion protein MON1 [K20195]
- MON1A (111555480): vacuolar fusion protein MON1 [K20195]
- USP15 (111551233): ubiquitin carboxyl-terminal hydrolase 15 isoform X1 [K21343; EC 3.4.19.12]
- TAX1BP1 (111551832): Tax1-binding protein 1 [K21347]
- CALCOCO2 (111537539): calcium-binding and coiled-coil domain-containing protein 2 [K21348]
- MFN1 (111521407): mitofusin 1 [K21356; EC 3.6.5.-]
- ULK1 (111529825): serine/threonine-protein kinase ULK1 [K21357; EC 2.7.11.1]
- CITED2 (111525533): Cbp/p300-interacting transactivator 2 [K21361]
- 111524599: vacuolar fusion protein CCZ1, animal type [K27045]
